A KEGG organism pathway
Organism: Myxocyprinus asiaticus (Chinese sucker) (Eukaryotes > Animals > Fishes > Cypriniformes) (part 2 of 2)
Derived from the reference map by orthology, which does not show that the pathway is active here.

[Genes]
127442240: guanine nucleotide-binding protein G(I)/G(S)/G(O) subunit gamma-7 [K04543]
127428479: guanine nucleotide-binding protein G(I)/G(S)/G(O) subunit gamma-8-like [K04544]
127430894: guanine nucleotide-binding protein G(I)/G(S)/G(O) subunit gamma-8-like [K04544]
gng10 (127433490): guanine nucleotide-binding protein G(I)/G(S)/G(O) subunit gamma-10 [K04545]
gng13a (127444286): guanine nucleotide-binding protein G(I)/G(S)/G(O) subunit gamma-13a [K04547]
127451573: guanine nucleotide-binding protein G(I)/G(S)/G(O) subunit gamma-13-like isoform X1 [K04547]
gngt2a (127450881): guanine nucleotide-binding protein G(I)/G(S)/G(O) subunit gamma-T2a [K04549]
127410302: metabotropic glutamate receptor 1-like isoform X1 [K04603]
grm1b (127411451): metabotropic glutamate receptor 1b isoform X1 [K04603]
127415530: metabotropic glutamate receptor 1-like isoform X1 [K04603]
127454812: metabotropic glutamate receptor 1-like isoform X1 [K04603]
127422185: metabotropic glutamate receptor 5-like [K04604]
127429873: metabotropic glutamate receptor 5-like [K04604]
127432950: metabotropic glutamate receptor 5-like [K04604]
127433844: metabotropic glutamate receptor 5-like [K04604]
127426123: metabotropic glutamate receptor 2-like [K04605]
127428310: metabotropic glutamate receptor 2-like isoform X1 [K04605]
127446555: metabotropic glutamate receptor 2-like isoform X1 [K04605]
grm2a (127448619): glutamate receptor, metabotropic 2a [K04605]
127417063: metabotropic glutamate receptor 3-like [K04606]
grm3 (127456204): metabotropic glutamate receptor 3 isoform X1 [K04606]
127445927: metabotropic glutamate receptor 4-like [K04607]
127449425: metabotropic glutamate receptor 4-like isoform X1 [K04607]
127415019: metabotropic glutamate receptor 6-like [K04608]
127424610: metabotropic glutamate receptor 6-like [K04608]
127426190: metabotropic glutamate receptor 6-like [K04608]
127427975: metabotropic glutamate receptor 6-like [K04608]
127438444: metabotropic glutamate receptor 7-like [K04609]
127438682: metabotropic glutamate receptor 7-like isoform X1 [K04609]
127435277: metabotropic glutamate receptor 8-like isoform X1 [K04610]
grm8b (127436334): glutamate receptor, metabotropic 8b [K04610]
127436511: metabotropic glutamate receptor 8-like isoform X1 [K04610]
127437735: metabotropic glutamate receptor 8-like isoform X1 [K04610]
127420807: gamma-aminobutyric acid type B receptor subunit 2-like [K04615]
127421521: gamma-aminobutyric acid type B receptor subunit 1-like isoform X1 [K04615]
127421982: gamma-aminobutyric acid type B receptor subunit 1-like isoform X1 [K04615]
127425258: gamma-aminobutyric acid type B receptor subunit 1-like [K04615]
127425502: gamma-aminobutyric acid type B receptor subunit 2-like [K04615]
127430170: gamma-aminobutyric acid type B receptor subunit 1-like [K04615]
127452844: gamma-aminobutyric acid type B receptor subunit 2 [K04615]
127414968: guanine nucleotide-binding protein G(i) subunit alpha-3-like [K04630]
127424195: guanine nucleotide-binding protein G(i) subunit alpha-3-like isoform X1 [K04630]
127425870: guanine nucleotide-binding protein G(i) subunit alpha-2-like isoform X1 [K04630]
127427817: guanine nucleotide-binding protein G(i) subunit alpha-2-like [K04630]
127435420: guanine nucleotide-binding protein G(i) subunit alpha-1 [K04630]
127436032: guanine nucleotide-binding protein G(i) subunit alpha-1-like [K04630]
127436821: guanine nucleotide-binding protein G(i) subunit alpha-1 [K04630]
gnaia (127437220): guanine nucleotide binding protein (G protein), alpha inhibiting activity polypeptide a [K04630]
127446297: guanine nucleotide-binding protein G(i) subunit alpha-2-like [K04630]
127449486: guanine nucleotide-binding protein G(i) subunit alpha-2 isoform X1 [K04630]
127445955: guanine nucleotide-binding protein G(s) subunit alpha-like isoform X1 [K04632]
127448902: guanine nucleotide-binding protein G(s) subunit alpha isoform X1 [K04632]
127431567: guanine nucleotide-binding protein G(olf) subunit alpha isoform X1 [K04633]
127432187: guanine nucleotide-binding protein G(olf) subunit alpha-like [K04633]
gnal (127434103): guanine nucleotide-binding protein G(olf) subunit alpha isoform X1 [K04633]
127434434: guanine nucleotide-binding protein G(olf) subunit alpha-like isoform X1 [K04633]
127438574: guanine nucleotide-binding protein subunit alpha-11-like isoform X1 [K04634]
gnaq (127439889): guanine nucleotide-binding protein G(q) subunit alpha [K04634]
127439306: guanine nucleotide-binding protein G(q) subunit alpha-like isoform X1 [K04635]
127440684: guanine nucleotide-binding protein G(q) subunit alpha [K04635]
127443198: guanine nucleotide-binding protein G(q) subunit alpha-like [K04635]
127416880: neuronal acetylcholine receptor subunit alpha-3-like isoform X1 [K04805]
127455803: neuronal acetylcholine receptor subunit alpha-3-like [K04805]
127425816: neuronal acetylcholine receptor subunit alpha-2-like [K04806]
127428225: neuronal acetylcholine receptor subunit alpha-2-like [K04806]
127446029: neuronal acetylcholine receptor subunit alpha-4 isoform X1 [K04806]
chrna6 (127443641): neuronal acetylcholine receptor subunit alpha-6 [K04808]
127444547: neuronal acetylcholine receptor subunit alpha-3 [K04808]
127411985: neuronal acetylcholine receptor subunit alpha-7-like [K04809]
127421003: neuronal acetylcholine receptor subunit alpha-7-like [K04809]
127425653: neuronal acetylcholine receptor subunit alpha-7-like [K04809]
127435559: neuronal acetylcholine receptor subunit alpha-7 [K04809]
127437117: neuronal acetylcholine receptor subunit alpha-7-like [K04809]
127440193: neuronal acetylcholine receptor subunit alpha-7-like [K04809]
chrna8 (127443638): neuronal acetylcholine receptor subunit alpha-7 [K04809]
127444546: neuronal acetylcholine receptor subunit alpha-7-like [K04809]
127412593: neuronal acetylcholine receptor subunit beta-2-like [K04813]
chrnb5b (127417800): neuronal acetylcholine receptor subunit beta-2 isoform X1 [K04813]
chrnb5a (127444551): neuronal acetylcholine receptor subunit beta-2 [K04813]
127452902: neuronal acetylcholine receptor subunit beta-2-like [K04813]
127453841: neuronal acetylcholine receptor subunit beta-2-like isoform X1 [K04813]
127417348: neuronal acetylcholine receptor subunit beta-4-like [K04815]
127455804: neuronal acetylcholine receptor subunit beta-4-like [K04815]
127426889: 5-hydroxytryptamine receptor 3A-like [K04819]
htr3b (127428573): 5-hydroxytryptamine receptor 3B [K04819]
127428851: 5-hydroxytryptamine receptor 3A-like [K04819]
127431371: 5-hydroxytryptamine receptor 3A-like [K04819]
127438092: 5-hydroxytryptamine receptor 3C-like [K04819]
127438093: 5-hydroxytryptamine receptor 3E-like [K04819]
127438094: LOW QUALITY PROTEIN: 5-hydroxytryptamine receptor 3C-like [K04819]
127438145: 5-hydroxytryptamine receptor 3A-like [K04819]
127438455: 5-hydroxytryptamine receptor 3A-like [K04819]
127438869: 5-hydroxytryptamine receptor 3A-like [K04819]
127438870: 5-hydroxytryptamine receptor 3A-like [K04819]
127438871: 5-hydroxytryptamine receptor 3A-like [K04819]
127438872: 5-hydroxytryptamine receptor 3C-like [K04819]
127450358: 5-hydroxytryptamine receptor 3A-like [K04819]
127450361: 5-hydroxytryptamine receptor 3A-like [K04819]
127450368: 5-hydroxytryptamine receptor 3A-like [K04819]
127452162: 5-hydroxytryptamine receptor 3A-like [K04819]
127452241: 5-hydroxytryptamine receptor 3A-like [K04819]
127419566: sodium- and chloride-dependent GABA transporter 1-like [K05034]
slc6a1a (127419673): sodium- and chloride-dependent GABA transporter 1a isoform X1 [K05034]
slc6a1b (127425945): sodium- and chloride-dependent GABA transporter 1b isoform X1 [K05034]
127428254: sodium- and chloride-dependent GABA transporter 1-like [K05034]
slc6a1l (127436730): sodium- and chloride-dependent GABA transporter 1 [K05034]
slc6a2 (127415964): sodium-dependent noradrenaline transporter isoform X1 [K05035]
127448402: sodium-dependent noradrenaline transporter-like [K05035]
127452625: sodium-dependent dopamine transporter-like [K05036]
127454385: sodium-dependent dopamine transporter-like [K05036]
slc6a4b (127418676): solute carrier family 6 member 4b [K05037]
127422384: sodium-dependent serotonin transporter-like isoform X1 [K05037]
127429477: sodium-dependent serotonin transporter-like [K05037]
127439634: sodium-dependent serotonin transporter-like [K05037]
127415773: sodium- and chloride-dependent glycine transporter 2-like [K05038]
127441594: sodium- and chloride-dependent glycine transporter 1-like [K05038]
slc6a9 (127442128): sodium- and chloride-dependent glycine transporter 1 isoform X1 [K05038]
127444815: sodium- and chloride-dependent glycine transporter 2-like [K05038]
127425943: sodium- and chloride-dependent GABA transporter 3-like [K05044]
127428203: sodium- and chloride-dependent GABA transporter 3-like [K05044]
127416867: sodium- and chloride-dependent GABA transporter 2-like isoform X1 [K05045]
127416868: sodium- and chloride-dependent GABA transporter 2-like [K05045]
127455936: sodium- and chloride-dependent GABA transporter 2-like isoform X1 [K05045]
127435320: sodium- and chloride-dependent GABA transporter 2-like [K05046]
127436061: sodium- and chloride-dependent GABA transporter 2-like [K05046]
127436622: sodium- and chloride-dependent GABA transporter 2-like [K05046]
127437112: sodium- and chloride-dependent GABA transporter 2-like isoform X1 [K05046]
127443367: sodium- and chloride-dependent GABA transporter 2-like [K05046]
127446092: sodium- and chloride-dependent GABA transporter 2-like isoform X1 [K05046]
slc6a22.1 (127449189): solute carrier family 6 member 22, tandem duplicate 1 isoform X1 [K05046]
slc6a22.2 (127449328): solute carrier family 6 member 22, tandem duplicate 2 isoform X1 [K05046]
127412445: gamma-aminobutyric acid receptor subunit alpha-2-like isoform X1 [K05175]
gabra6a (127413230): gamma-aminobutyric acid receptor subunit alpha-6a [K05175]
127413312: gamma-aminobutyric acid receptor subunit alpha-4-like [K05175]
127413316: gamma-aminobutyric acid receptor subunit alpha-2-like isoform X1 [K05175]
127414272: gamma-aminobutyric acid receptor subunit alpha-2-like [K05175]
gabra4 (127418149): gamma-aminobutyric acid receptor subunit alpha-4 isoform X1 [K05175]
127418150: gamma-aminobutyric acid receptor subunit alpha-2 [K05175]
127429138: gamma-aminobutyric acid receptor subunit alpha-6-like [K05175]
127429140: gamma-aminobutyric acid receptor subunit alpha-1-like [K05175]
127429346: gamma-aminobutyric acid receptor subunit alpha-3-like [K05175]
127430421: gamma-aminobutyric acid receptor subunit alpha-3-like [K05175]
127430668: gamma-aminobutyric acid receptor subunit alpha-1-like [K05175]
127430670: gamma-aminobutyric acid receptor subunit alpha-6-like [K05175]
127446507: gamma-aminobutyric acid receptor subunit alpha-5-like [K05175]
gabra5 (127449337): gamma-aminobutyric acid receptor subunit alpha-5 [K05175]
gabrb1 (127412446): gamma-aminobutyric acid receptor subunit beta-1 isoform X1 [K05181]
gabrb2a (127413229): gamma-aminobutyric acid receptor subunit beta-2a isoform X1 [K05181]
127418207: gamma-aminobutyric acid receptor subunit beta-2-like isoform X1 [K05181]
127429134: gamma-aminobutyric acid receptor subunit beta-2-like isoform X1 [K05181]
127430664: gamma-aminobutyric acid receptor subunit beta-2 isoform X1 [K05181]
127446506: gamma-aminobutyric acid receptor subunit beta-3-like isoform X1 [K05181]
gabrb3 (127449336): gamma-aminobutyric acid receptor subunit beta-3 isoform X1 [K05181]
127415226: gamma-aminobutyric acid receptor subunit delta-like [K05184]
gabrd (127424021): gamma-aminobutyric acid receptor subunit delta isoform X1 [K05184]
127412444: gamma-aminobutyric acid receptor subunit gamma-1-like [K05186]
127414280: gamma-aminobutyric acid receptor subunit gamma-1-like [K05186]
127429139: gamma-aminobutyric acid receptor subunit gamma-2-like isoform X1 [K05186]
127430667: gamma-aminobutyric acid receptor subunit gamma-2-like isoform X1 [K05186]
127446576: gamma-aminobutyric acid receptor subunit gamma-3-like [K05186]
127449380: gamma-aminobutyric acid receptor subunit gamma-3 isoform X1 [K05186]
127411949: gamma-aminobutyric acid receptor subunit pi-like [K05189]
gabrp (127412997): gamma-aminobutyric acid receptor subunit pi [K05189]
127414380: gamma-aminobutyric acid receptor subunit pi-like [K05189]
127418288: gamma-aminobutyric acid receptor subunit pi-like [K05189]
gabrz (127423489): gamma-aminobutyric acid type A receptor subunit zeta [K05189]
127427478: gamma-aminobutyric acid receptor subunit pi-like isoform X1 [K05189]
gabrr2b (127409907): gamma-aminobutyric acid receptor subunit rho-2 [K05190]
127410453: gamma-aminobutyric acid receptor subunit rho-1-like [K05190]
127411011: gamma-aminobutyric acid receptor subunit rho-1-like [K05190]
127411485: gamma-aminobutyric acid receptor subunit rho-2-like [K05190]
127415841: gamma-aminobutyric acid receptor subunit rho-1-like [K05190]
127431482: gamma-aminobutyric acid receptor subunit rho-3 [K05190]
gabrr3a (127432371): gamma-aminobutyric acid receptor subunit rho-3a [K05190]
127433865: gamma-aminobutyric acid receptor subunit rho-3-like isoform X1 [K05190]
127455376: gamma-aminobutyric acid receptor subunit rho-1 isoform X1 [K05190]
127455436: gamma-aminobutyric acid receptor subunit rho-2-like [K05190]
127429347: gamma-aminobutyric acid receptor subunit beta-4-like isoform X1 [K05192]
127430416: gamma-aminobutyric acid receptor subunit beta-4 isoform X1 [K05192]
127412947: glycine receptor subunit alphaZ1 isoform X1 [K05193]
127417997: glycine receptor subunit alphaZ1-like isoform X1 [K05193]
glra3 (127443908): glycine receptor subunit alpha-3 isoform X1 [K05195]
127445456: glycine receptor subunit alpha-3-like isoform X1 [K05195]
127412914: glycine receptor subunit beta-like isoform X1 [K05196]
glrba (127444033): glycine receptor, beta a [K05196]
127412963: glutamate receptor 1-like isoform X1 [K05197]
127417685: glutamate receptor 1-like isoform X1 [K05197]
127428608: glutamate receptor 1-like isoform X1 [K05197]
127430481: glutamate receptor 1-like isoform X1 [K05197]
127412902: glutamate receptor 2 isoform X1 [K05198]
127418054: glutamate receptor 2-like isoform X1 [K05198]
gria2a (127444032): glutamate receptor 2a isoform X1 [K05198]
127444492: glutamate receptor 2-like isoform X1 [K05198]
127412789: glutamate receptor 3 isoform X1 [K05199]
127417555: glutamate receptor 3-like isoform X1 [K05199]
gria3a (127427140): glutamate receptor 3a isoform X1 [K05199]
127431941: glutamate receptor 3-like isoform X1 [K05199]
127422584: glutamate receptor 4-like isoform X1 [K05200]
127429003: glutamate receptor 4-like isoform X1 [K05200]
127430085: glutamate receptor 4-like isoform X1 [K05200]
127431131: glutamate receptor 4 isoform X1 [K05200]
127422429: glutamate receptor ionotropic, kainate 1-like [K05201]
127432848: glutamate receptor ionotropic, kainate 1-like isoform X1 [K05201]
127433848: glutamate receptor ionotropic, kainate 1-like isoform X1 [K05201]
127435174: glutamate receptor ionotropic, kainate 2-like isoform X1 [K05202]
127436426: glutamate receptor ionotropic, kainate 2-like isoform X1 [K05202]
127452521: glutamate receptor ionotropic, kainate 2 [K05202]
127453870: glutamate receptor ionotropic, kainate 2-like [K05202]
127452519: glutamate receptor ionotropic, kainate 3-like [K05203]
127453868: glutamate receptor ionotropic, kainate 3-like [K05203]
127421978: glutamate receptor ionotropic, kainate 4-like isoform X1 [K05204]
grik4 (127429725): glutamate receptor ionotropic, kainate 4 [K05204]
127421569: glutamate receptor ionotropic, kainate 5-like [K05205]
127425032: glutamate receptor ionotropic, kainate 5-like isoform X1 [K05205]
grik5 (127452751): glutamate receptor ionotropic, kainate 5 isoform X1 [K05205]
127453943: glutamate receptor ionotropic, kainate 5-like isoform X1 [K05205]
127420022: glutamate receptor ionotropic, NMDA 1-like isoform X1 [K05208]
grin1a (127428618): glutamate receptor ionotropic, NMDA 1a isoform X1 [K05208]
127431238: glutamate receptor ionotropic, NMDA 1-like isoform X1 [K05208]
127439936: glutamate receptor ionotropic, NMDA 1 isoform X1 [K05208]
grin2ab (127443488): glutamate receptor ionotropic, NMDA 2A [K05209]
127445419: glutamate receptor ionotropic, NMDA 2A-like [K05209]
127450085: glutamate receptor ionotropic, NMDA 2A-like [K05209]
127451138: glutamate receptor ionotropic, NMDA 2A-like [K05209]
127443674: glutamate receptor ionotropic, NMDA 2B-like isoform X1 [K05210]
127444869: glutamate receptor ionotropic, NMDA 2B-like isoform X1 [K05210]
grin2ba (127450061): glutamate receptor ionotropic, NMDA 2B [K05210]
127451204: LOW QUALITY PROTEIN: glutamate receptor ionotropic, NMDA 2B-like [K05210]
127423158: glutamate receptor ionotropic, NMDA 2C-like [K05211]
127426874: glutamate receptor ionotropic, NMDA 2C-like [K05211]
grin2ca (127450010): glutamate receptor, ionotropic, N-methyl D-aspartate 2Ca [K05211]
127451111: glutamate receptor ionotropic, NMDA 2C-like [K05211]
grin2da (127421631): glutamate receptor ionotropic, NMDA 2D [K05212]
127424984: glutamate receptor ionotropic, NMDA 2D-like [K05212]
127453515: glutamate receptor ionotropic, NMDA 2D-like [K05212]
127453789: glutamate receptor ionotropic, NMDA 2D-like [K05212]
127432694: glutamate receptor ionotropic, NMDA 3A-like [K05213]
127433210: glutamate receptor ionotropic, NMDA 3A-like [K05213]
127426552: glutamate receptor ionotropic, NMDA 3B-like [K05214]
grin3bb (127428138): glutamate receptor ionotropic, NMDA 3B [K05214]
127441516: glutamate receptor ionotropic, NMDA 3B-like [K05214]
127442285: glutamate receptor ionotropic, NMDA 3B-like [K05214]
127422269: P2X purinoceptor 1-like isoform X1 [K05215]
127440223: P2X purinoceptor 1-like isoform X1 [K05215]
p2rx2 (127430453): P2X purinoceptor 2 [K05216]
127439696: P2X purinoceptor 2-like [K05216]
p2rx3a (127413232): P2X purinoceptor 3a isoform X1 [K05217]
127417930: P2X purinoceptor 3-like isoform X1 [K05217]
127443376: P2X purinoceptor 3-like [K05217]
127444590: P2X purinoceptor 3-like [K05217]
p2rx4b (127424239): P2X purinoceptor 4b [K05218]
p2rx4a (127428914): P2X purinoceptor 4a isoform X1 [K05218]
p2rx5 (127427491): P2X purinoceptor 5 isoform X1 [K05219]
127440159: P2X purinoceptor 5-like isoform X1 [K05219]
127410093: proopiomelanocortin [K05228]
127411032: proopiomelanocortin [K05228]
pomcb (127415695): proopiomelanocortin [K05228]
127455019: proopiomelanocortin [K05228]
agrp (127416218): agouti related protein [K05231]
127420954: protachykinin-like [K05239]
127425586: protachykinin [K05239]
127419181: tachykinin-3-like isoform X1 [K05240]
127420162: tachykinin-3-like isoform X1 [K05240]
tac3b (127446504): tachykinin-3b isoform X1 [K05240]
127418565: excitatory amino acid transporter 3-like [K05612]
127455714: excitatory amino acid transporter 3-like [K05612]
slc1a2a (127432222): excitatory amino acid transporter 2a isoform X1 [K05613]
slc1a2b (127435767): excitatory amino acid transporter 2b isoform X1 [K05613]
127437238: excitatory amino acid transporter 2-like isoform X1 [K05613]
127450866: excitatory amino acid transporter 2-like isoform X1 [K05613]
127451497: excitatory amino acid transporter 2-like isoform X1 [K05613]
127452202: excitatory amino acid transporter 2-like isoform X1 [K05613]
127427651: excitatory amino acid transporter 1-like isoform X1 [K05614]
127432956: excitatory amino acid transporter 1-like [K05614]
127433947: excitatory amino acid transporter 1-like [K05614]
127440023: excitatory amino acid transporter 1-like [K05614]
slc1a6 (127426253): excitatory amino acid transporter 4 [K05617]
127427669: excitatory amino acid transporter 1-like isoform X1 [K05617]
127418781: excitatory amino acid transporter 5-like isoform X1 [K05618]
127420542: excitatory amino acid transporter 5-like isoform X1 [K05618]
127426260: excitatory amino acid transporter 5-like [K05618]
slc1a8a (127427985): excitatory amino acid transporter 5 [K05618]
127440993: excitatory amino acid transporter 5-like [K05618]
127441558: excitatory amino acid transporter 5-like [K05618]
127442162: excitatory amino acid transporter 5-like [K05618]
127442474: excitatory amino acid transporter 5-like [K05618]
127411164: D(1C) dopamine receptor-like [K05840]
127412757: D(1B) dopamine receptor-like [K05840]
127418095: D(1B) dopamine receptor-like [K05840]
drd7 (127421810): LOW QUALITY PROTEIN: dopamine receptor D7 [K05840]
drd6b (127427171): D(5)-like dopamine receptor [K05840]
127439928: D(1) dopamine receptor-like [K05840]
127445553: D(1) dopamine receptor [K05840]
127455558: D(1C) dopamine receptor-like [K05840]
127409602: 1-phosphatidylinositol 4,5-bisphosphate phosphodiesterase beta-4-like isoform X1 [K05858; EC 3.1.4.11]
127410687: 1-phosphatidylinositol 4,5-bisphosphate phosphodiesterase beta-2-like [K05858; EC 3.1.4.11]
127410688: 1-phosphatidylinositol 4,5-bisphosphate phosphodiesterase beta-1 [K05858; EC 3.1.4.11]
127415730: 1-phosphatidylinositol 4,5-bisphosphate phosphodiesterase beta-1-like isoform X1 [K05858; EC 3.1.4.11]
127415731: 1-phosphatidylinositol 4,5-bisphosphate phosphodiesterase beta-4-like isoform X1 [K05858; EC 3.1.4.11]
127416509: 1-phosphatidylinositol 4,5-bisphosphate phosphodiesterase beta-3-like isoform X1 [K05858; EC 3.1.4.11]
127441036: 1-phosphatidylinositol 4,5-bisphosphate phosphodiesterase beta-3-like isoform X1 [K05858; EC 3.1.4.11]
127455163: 1-phosphatidylinositol 4,5-bisphosphate phosphodiesterase beta-2-like [K05858; EC 3.1.4.11]
127455164: 1-phosphatidylinositol 4,5-bisphosphate phosphodiesterase beta-1-like [K05858; EC 3.1.4.11]
127455167: 1-phosphatidylinositol 4,5-bisphosphate phosphodiesterase beta-4-like [K05858; EC 3.1.4.11]
127421574: guanine nucleotide-binding protein G(I)/G(S)/G(T) subunit beta-3-like [K07825]
127424939: guanine nucleotide-binding protein G(I)/G(S)/G(T) subunit beta-3-like [K07825]
127453365: guanine nucleotide-binding protein G(I)/G(S)/G(T) subunit beta-3-like [K07825]
127453966: guanine nucleotide-binding protein G(I)/G(S)/G(T) subunit beta-3-like [K07825]
gng2 (127412449): guanine nucleotide-binding protein G(I)/G(S)/G(O) subunit gamma-2 [K07826]
127414279: guanine nucleotide-binding protein G(I)/G(S)/G(O) subunit gamma-2-like [K07826]
127410376: adenylate cyclase type 1-like [K08041; EC 4.6.1.1]
127416510: adenylate cyclase type 1-like [K08041; EC 4.6.1.1]
adcy1b (127440716): adenylate cyclase type 1b isoform X1 [K08041; EC 4.6.1.1]
127442858: adenylate cyclase type 1-like isoform X1 [K08041; EC 4.6.1.1]
127421050: adenylate cyclase type 2-like isoform X1 [K08042; EC 4.6.1.1]
adcy2b (127425459): adenylate cyclase type 2b [K08042; EC 4.6.1.1]
127452715: adenylate cyclase type 2-like [K08042; EC 4.6.1.1]
127453613: adenylate cyclase type 2-like [K08042; EC 4.6.1.1]
127409986: LOW QUALITY PROTEIN: adenylate cyclase type 3-like [K08043; EC 4.6.1.1]
127452518: adenylate cyclase type 3-like [K08043; EC 4.6.1.1]
127454374: adenylate cyclase type 3-like [K08043; EC 4.6.1.1]
127446873: adenylate cyclase type 5-like isoform X1 [K08045; EC 4.6.1.1]
adcy5 (127448481): adenylate cyclase type 5 isoform X1 [K08045; EC 4.6.1.1]
127419028: adenylate cyclase type 6-like [K08046; EC 4.6.1.1]
127419228: adenylate cyclase type 6-like [K08046; EC 4.6.1.1]
127419596: adenylate cyclase type 6-like [K08046; EC 4.6.1.1]
127419944: adenylate cyclase type 6-like [K08046; EC 4.6.1.1]
127444080: adenylate cyclase type 2-like isoform X1 [K08047; EC 4.6.1.1]
127453675: adenylate cyclase type 2-like isoform X1 [K08047; EC 4.6.1.1]
127410295: adenylate cyclase type 8-like [K08048; EC 4.6.1.1]
127411253: LOW QUALITY PROTEIN: adenylate cyclase type 8-like [K08048; EC 4.6.1.1]
127415639: adenylate cyclase type 8-like [K08048; EC 4.6.1.1]
127440439: adenylate cyclase type 8-like isoform X1 [K08048; EC 4.6.1.1]
127443123: adenylate cyclase type 8-like isoform X1 [K08048; EC 4.6.1.1]
127455482: adenylate cyclase type 8-like isoform X1 [K08048; EC 4.6.1.1]
127438523: adenylate cyclase type 9-like [K08049; EC 4.6.1.1]
127439009: adenylate cyclase type 9-like [K08049; EC 4.6.1.1]
127450214: adenylate cyclase type 9-like [K08049; EC 4.6.1.1]
adcy9b (127451971): adenylate cyclase type 9 [K08049; EC 4.6.1.1]
slc18a2 (127411160): synaptic vesicular amine transporter [K08155]
127424541: chromaffin granule amine transporter [K08155]
127455596: synaptic vesicular amine transporter-like [K08155]
127449975: P2Y purinoceptor 11-like [K08387]
p2ry11 (127452117): P2Y purinoceptor 11 [K08387]
p2ry13 (127421952): P2Y purinoceptor 13 [K08388]
127415789: vesicular glutamate transporter 2.1 [K12302]
127417008: vesicular glutamate transporter 3 [K12302]
127432146: vesicular glutamate transporter 1-like [K12302]
127434388: vesicular glutamate transporter 1-like [K12302]
127436295: vesicular glutamate transporter 2.2 [K12302]
127437237: vesicular glutamate transporter 2.2-like [K12302]
127443791: vesicular glutamate transporter 2.1-like [K12302]
127450496: vesicular glutamate transporter 1-like [K12302]
127451956: vesicular glutamate transporter 1-like [K12302]
127456229: vesicular glutamate transporter 3-like [K12302]
127415383: solute carrier family 17 member 9-like [K12303]
127419405: solute carrier family 17 member 9-like isoform X1 [K12303]
127420391: solute carrier family 17 member 9-like [K12303]
127444015: high-affinity choline transporter 1-like [K14387]
slc5a7a (127444837): high affinity choline transporter 1 [K14387]
127447754: high-affinity choline transporter 1 [K14387]
slc18a3a (127411790): probable vesicular acetylcholine transporter-A [K14636]
127414090: probable vesicular acetylcholine transporter-A [K14636]
127423519: probable vesicular acetylcholine transporter-B [K14636]
127427015: probable vesicular acetylcholine transporter-B [K14636]
si:dkey-126h10.1 (127410459): vesicular inhibitory amino acid transporter [K15015]
slc32a1 (127445778): vesicular inhibitory amino acid transporter [K15015]
127449567: vesicular inhibitory amino acid transporter-like [K15015]
127418825: proenkephalin-B-like [K15840]
127420177: proenkephalin-B-like [K15840]
penkb (127428158): proenkephalin b isoform X1 [K18832]
127441262: proenkephalin-A-like [K18832]
penka (127442814): proenkephalin a [K18832]
127454247: proenkephalin-A-like [K18832]
prkcba (127443500): protein kinase C, beta a [K19662; EC 2.7.11.13]
127445425: protein kinase C beta type-like isoform X1 [K19662; EC 2.7.11.13]
127451031: protein kinase C beta type-like isoform X1 [K19662; EC 2.7.11.13]
127451229: protein kinase C beta type isoform X1 [K19662; EC 2.7.11.13]
127453517: protein kinase C alpha type-like [K19663; EC 2.7.11.13]
127453734: protein kinase C gamma type-like isoform X1 [K19663; EC 2.7.11.13]
127411493: prepronociceptin-like [K25696]
127416400: prepronociceptin-like [K25696]
127455150: prepronociceptin-like [K25696]
127456729: prepronociceptin-like [K25696]
127413510: opioid growth factor receptor-like protein 1 isoform X1 [K27951]

Name of this pathway: Neuroactive ligand signaling - Myxocyprinus asiaticus (Chinese sucker)
KEGG pathway masi04082
